Lelliottia_amnigena_S20_bc20__testmultiplegenomes_RAST_fbamodel_SEED_model (TheMEMOLab/SalmonMicrobialGenomeAtlas_SMGA): Reactions with no subsystem (part 1 of 5)
Organism: Lelliottia amnigena
363 reactions and 572 genes.

- FADH2 + Ubiquinone-8 -> FAD + H+ + Ubiquinol-8 in the cytosol_0. succinate dehyrdogenase, encoded by Lelliottia_amnigena_S20_bc20__testmultiplegenomes.RAST.CDS.8061 or (Lelliottia_amnigena_S20_bc20__testmultiplegenomes.RAST.CDS.8060 or Lelliottia_amnigena_S20_bc20__testmultiplegenomes.RAST.CDS.8059).
- L-Lactate + Ubiquinone-8 -> Pyruvate + Ubiquinol-8 in the cytosol_0. lactate oxidation (EC 1.1.2.3), encoded by (Lelliottia_amnigena_S20_bc20__testmultiplegenomes.RAST.CDS.6166 or Lelliottia_amnigena_S20_bc20__testmultiplegenomes.RAST.CDS.6168 or Lelliottia_amnigena_S20_bc20__testmultiplegenomes.RAST.CDS.6165) or (Lelliottia_amnigena_S20_bc20__testmultiplegenomes.RAST.CDS.4553 or Lelliottia_amnigena_S20_bc20__testmultiplegenomes.RAST.CDS.4554 or Lelliottia_amnigena_S20_bc20__testmultiplegenomes.RAST.CDS.4555).
- Pyruvate + UTP -> UDP + Phosphoenolpyruvate + H+ in the cytosol_0. UTP pyruvate 2 O phosphotransferase (EC 2.7.1.40), encoded by Lelliottia_amnigena_S20_bc20__testmultiplegenomes.RAST.CDS.6885 or Lelliottia_amnigena_S20_bc20__testmultiplegenomes.RAST.CDS.6884 or Lelliottia_amnigena_S20_bc20__testmultiplegenomes.RAST.CDS.1981 or Lelliottia_amnigena_S20_bc20__testmultiplegenomes.RAST.CDS.6887 or Lelliottia_amnigena_S20_bc20__testmultiplegenomes.RAST.CDS.6886 or Lelliottia_amnigena_S20_bc20__testmultiplegenomes.RAST.CDS.6883.
- Pyruvate + CTP -> Phosphoenolpyruvate + H+ + CDP in the cytosol_0. CTP pyruvate 2 O phosphotransferase (EC 2.7.1.40), encoded by Lelliottia_amnigena_S20_bc20__testmultiplegenomes.RAST.CDS.6885 or Lelliottia_amnigena_S20_bc20__testmultiplegenomes.RAST.CDS.1981 or Lelliottia_amnigena_S20_bc20__testmultiplegenomes.RAST.CDS.6884 or Lelliottia_amnigena_S20_bc20__testmultiplegenomes.RAST.CDS.6887 or Lelliottia_amnigena_S20_bc20__testmultiplegenomes.RAST.CDS.6883 or Lelliottia_amnigena_S20_bc20__testmultiplegenomes.RAST.CDS.6886.
- CDP + glutaredoxin (reduced) <-> H2O + dCDP + glutaredoxin (oxidized) in the cytosol_0. ribonucleoside-diphosphate reductase (CDP) (glutaredoxin), encoded by Lelliottia_amnigena_S20_bc20__testmultiplegenomes.RAST.CDS.7752 or (Lelliottia_amnigena_S20_bc20__testmultiplegenomes.RAST.CDS.7330 or Lelliottia_amnigena_S20_bc20__testmultiplegenomes.RAST.CDS.7331).
- ADP + glutaredoxin (reduced) <-> H2O + dADP + glutaredoxin (oxidized) in the cytosol_0. ribonucleoside-diphosphate reductase (ADP) (glutaredoxin), encoded by (Lelliottia_amnigena_S20_bc20__testmultiplegenomes.RAST.CDS.7331 or Lelliottia_amnigena_S20_bc20__testmultiplegenomes.RAST.CDS.7330) or Lelliottia_amnigena_S20_bc20__testmultiplegenomes.RAST.CDS.7752.
- H+ + dATP + GMP <-> GDP + dADP in the cytosol_0. guanylate kinase (GMP:dATP), encoded by Lelliottia_amnigena_S20_bc20__testmultiplegenomes.RAST.CDS.4459 or Lelliottia_amnigena_S20_bc20__testmultiplegenomes.RAST.CDS.4460.
- UDP + glutaredoxin (reduced) <-> H2O + dUDP + glutaredoxin (oxidized) in the cytosol_0. ribonucleoside-diphosphate reductase (UDP) (glutaredoxin), encoded by (Lelliottia_amnigena_S20_bc20__testmultiplegenomes.RAST.CDS.7331 or Lelliottia_amnigena_S20_bc20__testmultiplegenomes.RAST.CDS.7330) or Lelliottia_amnigena_S20_bc20__testmultiplegenomes.RAST.CDS.4546 or Lelliottia_amnigena_S20_bc20__testmultiplegenomes.RAST.CDS.7752.
- 3-phosphoadenylylsulfate + glutaredoxin (reduced) <-> Adenosine 3-5-bisphosphate + H+ + Sulfite + glutaredoxin (oxidized) in the cytosol_0. phosphoadenylyl-sulfate reductase (glutaredoxin) (EC 1.8.4.8), encoded by Lelliottia_amnigena_S20_bc20__testmultiplegenomes.RAST.CDS.4546 or (Lelliottia_amnigena_S20_bc20__testmultiplegenomes.RAST.CDS.7330 or Lelliottia_amnigena_S20_bc20__testmultiplegenomes.RAST.CDS.7331) or Lelliottia_amnigena_S20_bc20__testmultiplegenomes.RAST.CDS.7752.
- H2O + Adenosine 3-5-bisphosphate -> Phosphate + AMP in the cytosol_0. Adenosine 3 5 bisphosphate 3 phosphohydrolase (EC 3.1.3.7), encoded by Lelliottia_amnigena_S20_bc20__testmultiplegenomes.RAST.CDS.5641 or Lelliottia_amnigena_S20_bc20__testmultiplegenomes.RAST.CDS.5640.
- GDP + glutaredoxin (reduced) <-> H2O + dGDP + glutaredoxin (oxidized) in the cytosol_0. ribonucleoside-diphosphate reductase (GDP) (glutaredoxin), encoded by Lelliottia_amnigena_S20_bc20__testmultiplegenomes.RAST.CDS.4546.
- Citrate -> Acetate + Oxaloacetate in the cytosol_0. citrate oxaloacetate lyase forming acetate from the pro S carboxymethyl group of citrate (EC 4.1.3.6), encoded by (Lelliottia_amnigena_S20_bc20__testmultiplegenomes.RAST.CDS.2912 or Lelliottia_amnigena_S20_bc20__testmultiplegenomes.RAST.CDS.2911) or (Lelliottia_amnigena_S20_bc20__testmultiplegenomes.RAST.CDS.2913 or Lelliottia_amnigena_S20_bc20__testmultiplegenomes.RAST.CDS.2914) or Lelliottia_amnigena_S20_bc20__testmultiplegenomes.RAST.CDS.2910.
- NADH + H+ + d-biotin d-sulfoxide -> H2O + NAD + BIOT in the cytosol_0. Biotin sulfoxide reductase, encoded by Lelliottia_amnigena_S20_bc20__testmultiplegenomes.RAST.CDS.4640 or Lelliottia_amnigena_S20_bc20__testmultiplegenomes.RAST.CDS.4640 or Lelliottia_amnigena_S20_bc20__testmultiplegenomes.RAST.CDS.4640.
- 0.135407 GTP + 0.184355 L-Proline + 0.00280616 FMN + 0.427934 L-Alanine + 0.00280616 Co2+ + 0.0311453 Phosphatidylglycerol dioctadecanoyl + 0.00280616 10-Formyltetrahydrofolate + 0.00280616 UDP-N-acetylglucosamine + 0.00280616 GSH + 0.00280616 FAD + 0.00280616 Cu2+ + RNA transcription + 0.00280616 5-Methyltetrahydrofolate + 0.00280616 BIOT + 0.00280616 Fe2+ + 0.00280616 Siroheme + 0.375389 L-Leucine + 0.241799 L-Isoleucine + 0.50987 Glycine + 0.00280616 NAD + 0.00280616 Riboflavin + 0.219088 L-Glutamate + 0.120677 L-Tyrosine + DNA replication + 0.00280616 Sulfate + 0.00280616 Mg + 0.00280616 Calomide + 0.00280616 Putrescine + 0.015091 TTP + 0.0169494 dGTP + 0.0169494 dCTP + 0.00280616 Ubiquinone-8 + 0.285438 L-Lysine + 0.00280616 Tetrahydrofolate + 35.5403 H2O + 0.00280616 ACP + Protein biosynthesis + 0.00280616 Spermidine + 0.0761465 L-Cysteine + 0.200831 L-Aspartate + 0.00280616 Heme + 0.00280616 S-Adenosyl-L-methionine + 0.0250106 Bactoprenyl diphosphate + 0.00280616 K+ + 0.211073 L-Threonine + 0.0841036 CTP + 0.00280616 Cl- + 0.015091 dATP + 0.0908319 UTP + 0.00280616 Pyridoxal phosphate + 0.0311453 phosphatidylethanolamine dioctadecanoyl + 0.246697 L-Arginine + 0.00280616 Zn2+ + 0.00280616 2-Demethylmenaquinone 8 + 0.0250106 Peptidoglycan polymer (n subunits) + 40.1102 ATP + 0.00280616 Mn2+ + 0.200831 L-Asparagine + 0.219088 L-Glutamine + 0.0311453 Stearoylcardiolipin (B. subtilis) + 0.127801 L-Methionine + 0.0792636 L-Histidine + 0.154519 L-Phenylalanine + 0.00280616 fe3 + 0.00280616 Menaquinone 8 + 0.00280616 NADP + 0.0472019 L-Tryptophan + 0.00280616 TPP + 0.179456 L-Serine + 0.00280616 Ca2+ + 0.352233 L-Valine + 0.00280616 CoA + 0.0250106 core oligosaccharide lipid A -> 0.0250106 Peptidoglycan polymer (n-1 subunits) + 39.9972 Phosphate + 40 ADP + Biomass + 0.00280616 Dimethylbenzimidazole + 40 H+ + 0.484599 PPi + 0.00280616 Cobinamide + 0.00280616 apo-ACP in the cytosol_0. GramNegativeBiomass auto biomass, no gene assigned.
- Undecaprenyl-diphospho-N-acetylmuramoyl--N-acetylglucosamine-L-ala-D-glu-meso-2-6-diaminopimeloyl-D-ala-D-ala + Peptidoglycan polymer (n-1 subunits) <-> Bactoprenyl diphosphate + Peptidoglycan polymer (n subunits) in the cytosol_0. Peptidoglycan subunit synthesis, encoded by Lelliottia_amnigena_S20_bc20__testmultiplegenomes.RAST.CDS.3653 or Lelliottia_amnigena_S20_bc20__testmultiplegenomes.RAST.CDS.5042 or Lelliottia_amnigena_S20_bc20__testmultiplegenomes.RAST.CDS.5041 or Lelliottia_amnigena_S20_bc20__testmultiplegenomes.RAST.CDS.5043 or Lelliottia_amnigena_S20_bc20__testmultiplegenomes.RAST.CDS.5040 or Lelliottia_amnigena_S20_bc20__testmultiplegenomes.RAST.CDS.3655 or Lelliottia_amnigena_S20_bc20__testmultiplegenomes.RAST.CDS.3654 or Lelliottia_amnigena_S20_bc20__testmultiplegenomes.RAST.CDS.3652 or Lelliottia_amnigena_S20_bc20__testmultiplegenomes.RAST.CDS.3651.
- NAD + 3-Hydroxyisobutyrate <-> NADH + H+ + 3-Oxo-2-methylpropanoate in the cytosol_0. 3-Hydroxy-2-methylpropanoate:NAD+ oxidoreductase (EC 1.1.1.31), encoded by Lelliottia_amnigena_S20_bc20__testmultiplegenomes.RAST.CDS.1085 or Lelliottia_amnigena_S20_bc20__testmultiplegenomes.RAST.CDS.3952 or Lelliottia_amnigena_S20_bc20__testmultiplegenomes.RAST.CDS.3955 or Lelliottia_amnigena_S20_bc20__testmultiplegenomes.RAST.CDS.3953 or Lelliottia_amnigena_S20_bc20__testmultiplegenomes.RAST.CDS.1086 or Lelliottia_amnigena_S20_bc20__testmultiplegenomes.RAST.CDS.3954.
- NAD + Dihydrolipoamide <-> NADH + H+ + Lipoamide in the cytosol_0. Dihydrolipoamide:NAD+ oxidoreductase (EC 1.8.1.4), encoded by (Lelliottia_amnigena_S20_bc20__testmultiplegenomes.RAST.CDS.5096 or Lelliottia_amnigena_S20_bc20__testmultiplegenomes.RAST.CDS.5097) or (Lelliottia_amnigena_S20_bc20__testmultiplegenomes.RAST.CDS.5097 or Lelliottia_amnigena_S20_bc20__testmultiplegenomes.RAST.CDS.5096).
- NADP + Protein dithiol <-> NADPH + H+ + Protein disulfide in the cytosol_0. protein dithiol NADP plus oxidoreductase (EC 1.8.1.8), encoded by Lelliottia_amnigena_S20_bc20__testmultiplegenomes.RAST.CDS.4900 or Lelliottia_amnigena_S20_bc20__testmultiplegenomes.RAST.CDS.4899.
- ATP + CoA + fa6 -> PPi + AMP + fa6coa in the cytosol_0. FACOAL160(ISO) (EC 6.2.1.3), encoded by Lelliottia_amnigena_S20_bc20__testmultiplegenomes.RAST.CDS.6694 or Lelliottia_amnigena_S20_bc20__testmultiplegenomes.RAST.CDS.2093 or Lelliottia_amnigena_S20_bc20__testmultiplegenomes.RAST.CDS.2090 or Lelliottia_amnigena_S20_bc20__testmultiplegenomes.RAST.CDS.2089 or Lelliottia_amnigena_S20_bc20__testmultiplegenomes.RAST.CDS.2092 or Lelliottia_amnigena_S20_bc20__testmultiplegenomes.RAST.CDS.2091.
- Glycerol-3-phosphate + fa6coa -> CoA + 1-isohexadecanoyl-sn-glycerol 3-phosphate in the cytosol_0. isohexadecanoyl-glycerol-3-phosphate O-acyltransferase (EC 2.3.1.15), encoded by Lelliottia_amnigena_S20_bc20__testmultiplegenomes.RAST.CDS.4784 or Lelliottia_amnigena_S20_bc20__testmultiplegenomes.RAST.CDS.4785 or Lelliottia_amnigena_S20_bc20__testmultiplegenomes.RAST.CDS.4783 or Lelliottia_amnigena_S20_bc20__testmultiplegenomes.RAST.CDS.4782 or Lelliottia_amnigena_S20_bc20__testmultiplegenomes.RAST.CDS.4781.
- CoA + Myristoyl-ACP <-> Myristoyl-CoA + ACP in the cytosol_0. Acyl carrier protein acetyltransferase, encoded by Lelliottia_amnigena_S20_bc20__testmultiplegenomes.RAST.CDS.3576 or Lelliottia_amnigena_S20_bc20__testmultiplegenomes.RAST.CDS.3574 or Lelliottia_amnigena_S20_bc20__testmultiplegenomes.RAST.CDS.7262 or Lelliottia_amnigena_S20_bc20__testmultiplegenomes.RAST.CDS.3575.
- H2O + Myristoyl-CoA -> CoA + H+ + Myristic acid in the cytosol_0. myristoyl CoA hydrolase (EC 3.1.2.2), encoded by Lelliottia_amnigena_S20_bc20__testmultiplegenomes.RAST.CDS.169 or Lelliottia_amnigena_S20_bc20__testmultiplegenomes.RAST.CDS.168 or Lelliottia_amnigena_S20_bc20__testmultiplegenomes.RAST.CDS.165 or Lelliottia_amnigena_S20_bc20__testmultiplegenomes.RAST.CDS.170 or Lelliottia_amnigena_S20_bc20__testmultiplegenomes.RAST.CDS.167 or Lelliottia_amnigena_S20_bc20__testmultiplegenomes.RAST.CDS.166.
- H2O + 2-Acyl-sn-glycero-3-phosphoethanolamine tetradecanoyl <-> H+ + Glycerophosphoethanolamine + Myristic acid in the cytosol_0. Lysophospholipase L2 (2-acylglycerophosphoethanolamine, n-C14:0) (EC 3.1.1.5), encoded by Lelliottia_amnigena_S20_bc20__testmultiplegenomes.RAST.CDS.3993 or Lelliottia_amnigena_S20_bc20__testmultiplegenomes.RAST.CDS.3992.
- H2O + 1-Acyl-sn-glycero-3-phosphoethanolamine hexadec-9-enoyl <-> H+ + Glycerophosphoethanolamine + hexadecenoate in the cytosol_0. Lysophospholipase L1 (2-acylglycerophosphoethanolamine, n-C16:1) (periplasm) (EC 3.1.1.5), encoded by Lelliottia_amnigena_S20_bc20__testmultiplegenomes.RAST.CDS.3992 or Lelliottia_amnigena_S20_bc20__testmultiplegenomes.RAST.CDS.3993.
- H2O + 2-Acyl-sn-glycero-3-phosphoethanolamine dodecanoyl <-> H+ + Glycerophosphoethanolamine + ddca in the cytosol_0. Lysophospholipase L2 (2-acylglycerophosphoethanolamine, n-C12:0) (EC 3.1.1.5), encoded by Lelliottia_amnigena_S20_bc20__testmultiplegenomes.RAST.CDS.3992 or Lelliottia_amnigena_S20_bc20__testmultiplegenomes.RAST.CDS.3993.
- H2O + 2-Acyl-sn-glycero-3-phosphoethanolamine (n-C16:0) <-> H+ + Palmitate + Glycerophosphoethanolamine in the cytosol_0. Lysophospholipase L2 (2-acylglycerophosphoethanolamine, n-C16:0) (EC 3.1.1.5), encoded by Lelliottia_amnigena_S20_bc20__testmultiplegenomes.RAST.CDS.3993 or Lelliottia_amnigena_S20_bc20__testmultiplegenomes.RAST.CDS.3992.
- H2O + 1-hexadecanoyl-sn-glycerol 3-phosphate <-> 2 H+ + Glycerol-3-phosphate + Palmitate in the cytosol_0. Lysophospholipase L1 (2-acylglycerophosphotidate, n-C16:0) (periplasm) (EC 3.1.1.5), encoded by Lelliottia_amnigena_S20_bc20__testmultiplegenomes.RAST.CDS.3992 or Lelliottia_amnigena_S20_bc20__testmultiplegenomes.RAST.CDS.3993.
- Glycerol-3-phosphate + Menaquinone 8 -> Glycerone-phosphate + Menaquinol 8 in the cytosol_0. glycerol-3-phosphate dehydrogenase (menaquinone-8) (EC 1.1.99.5), encoded by (Lelliottia_amnigena_S20_bc20__testmultiplegenomes.RAST.CDS.3706 or Lelliottia_amnigena_S20_bc20__testmultiplegenomes.RAST.CDS.3705 or Lelliottia_amnigena_S20_bc20__testmultiplegenomes.RAST.CDS.3704) or ((Lelliottia_amnigena_S20_bc20__testmultiplegenomes.RAST.CDS.1222 or Lelliottia_amnigena_S20_bc20__testmultiplegenomes.RAST.CDS.1221 or Lelliottia_amnigena_S20_bc20__testmultiplegenomes.RAST.CDS.1220 or Lelliottia_amnigena_S20_bc20__testmultiplegenomes.RAST.CDS.1219) and (Lelliottia_amnigena_S20_bc20__testmultiplegenomes.RAST.CDS.1218 or Lelliottia_amnigena_S20_bc20__testmultiplegenomes.RAST.CDS.1217)).
- H2O + Glycerone-phosphate -> Phosphate + Glycerone in the cytosol_0. Glycerone phosphate phosphohydrolase (alkaline optimum) (EC 3.1.3.1, 3.1.3.2), encoded by Lelliottia_amnigena_S20_bc20__testmultiplegenomes.RAST.CDS.338 or Lelliottia_amnigena_S20_bc20__testmultiplegenomes.RAST.CDS.339.
- Fumarate + Menaquinol 8 <-> Succinate + Menaquinone 8 in the cytosol_0. fumarate reductase (EC 1.3.99.1), encoded by (Lelliottia_amnigena_S20_bc20__testmultiplegenomes.RAST.CDS.8059 or Lelliottia_amnigena_S20_bc20__testmultiplegenomes.RAST.CDS.8060) and Lelliottia_amnigena_S20_bc20__testmultiplegenomes.RAST.CDS.8061 and Lelliottia_amnigena_S20_bc20__testmultiplegenomes.RAST.CDS.4927 and (Lelliottia_amnigena_S20_bc20__testmultiplegenomes.RAST.CDS.4928 or Lelliottia_amnigena_S20_bc20__testmultiplegenomes.RAST.CDS.4929).
- Fumarate + 2-Demethylmenaquinol 8 <-> Succinate + 2-Demethylmenaquinone 8 in the cytosol_0. fumarate reductase (EC 1.3.99.1), encoded by Lelliottia_amnigena_S20_bc20__testmultiplegenomes.RAST.CDS.4927 and Lelliottia_amnigena_S20_bc20__testmultiplegenomes.RAST.CDS.8061 and (Lelliottia_amnigena_S20_bc20__testmultiplegenomes.RAST.CDS.8059 or Lelliottia_amnigena_S20_bc20__testmultiplegenomes.RAST.CDS.8060) and (Lelliottia_amnigena_S20_bc20__testmultiplegenomes.RAST.CDS.4928 or Lelliottia_amnigena_S20_bc20__testmultiplegenomes.RAST.CDS.4929).
- 3 Fumarate + ProtoporphyrinogenIX <-> 3 Succinate + Protoporphyrin in the cytosol_0. protoporphyrinogen oxidase (anaerobic) (EC 1.3.3.4), encoded by Lelliottia_amnigena_S20_bc20__testmultiplegenomes.RAST.CDS.3941.
- Succinate + H+ + Cystathionine <-> L-Cysteine + O-Succinyl-L-homoserine in the cytosol_0. O-Succinyl-L-homoserine succinate-lyase (adding cysteine) (EC 2.5.1.48), encoded by Lelliottia_amnigena_S20_bc20__testmultiplegenomes.RAST.CDS.4108.
- H2O + Gly-Cys <-> Glycine + L-Cysteine in the cytosol_0. Gly-Cys aminopeptidase (EC 3.4.11.2), encoded by (Lelliottia_amnigena_S20_bc20__testmultiplegenomes.RAST.CDS.4988 or Lelliottia_amnigena_S20_bc20__testmultiplegenomes.RAST.CDS.7488 or Lelliottia_amnigena_S20_bc20__testmultiplegenomes.RAST.CDS.4987 or Lelliottia_amnigena_S20_bc20__testmultiplegenomes.RAST.CDS.7487) or Lelliottia_amnigena_S20_bc20__testmultiplegenomes.RAST.CDS.7784 or (Lelliottia_amnigena_S20_bc20__testmultiplegenomes.RAST.CDS.7568 or Lelliottia_amnigena_S20_bc20__testmultiplegenomes.RAST.CDS.7569) or (Lelliottia_amnigena_S20_bc20__testmultiplegenomes.RAST.CDS.3348 or Lelliottia_amnigena_S20_bc20__testmultiplegenomes.RAST.CDS.3349 or Lelliottia_amnigena_S20_bc20__testmultiplegenomes.RAST.CDS.3350 or Lelliottia_amnigena_S20_bc20__testmultiplegenomes.RAST.CDS.931) or Lelliottia_amnigena_S20_bc20__testmultiplegenomes.RAST.CDS.7784.
- H2O + gly-asp-L <-> Glycine + L-Aspartate in the cytosol_0. aminopeptidase (EC 3.4.13.18), encoded by (Lelliottia_amnigena_S20_bc20__testmultiplegenomes.RAST.CDS.7488 or Lelliottia_amnigena_S20_bc20__testmultiplegenomes.RAST.CDS.4988 or Lelliottia_amnigena_S20_bc20__testmultiplegenomes.RAST.CDS.7487 or Lelliottia_amnigena_S20_bc20__testmultiplegenomes.RAST.CDS.4987) or Lelliottia_amnigena_S20_bc20__testmultiplegenomes.RAST.CDS.7784 or (Lelliottia_amnigena_S20_bc20__testmultiplegenomes.RAST.CDS.7569 or Lelliottia_amnigena_S20_bc20__testmultiplegenomes.RAST.CDS.7568) or (Lelliottia_amnigena_S20_bc20__testmultiplegenomes.RAST.CDS.931 or Lelliottia_amnigena_S20_bc20__testmultiplegenomes.RAST.CDS.3350 or Lelliottia_amnigena_S20_bc20__testmultiplegenomes.RAST.CDS.3349 or Lelliottia_amnigena_S20_bc20__testmultiplegenomes.RAST.CDS.3348) or Lelliottia_amnigena_S20_bc20__testmultiplegenomes.RAST.CDS.7784.
- H2O + Gly-Phe <-> Glycine + L-Phenylalanine in the cytosol_0. Gly-Phe aminopeptidase (EC 3.4.11.2), encoded by (Lelliottia_amnigena_S20_bc20__testmultiplegenomes.RAST.CDS.7487 or Lelliottia_amnigena_S20_bc20__testmultiplegenomes.RAST.CDS.4987 or Lelliottia_amnigena_S20_bc20__testmultiplegenomes.RAST.CDS.7488 or Lelliottia_amnigena_S20_bc20__testmultiplegenomes.RAST.CDS.4988) or Lelliottia_amnigena_S20_bc20__testmultiplegenomes.RAST.CDS.7784 or (Lelliottia_amnigena_S20_bc20__testmultiplegenomes.RAST.CDS.7569 or Lelliottia_amnigena_S20_bc20__testmultiplegenomes.RAST.CDS.7568) or (Lelliottia_amnigena_S20_bc20__testmultiplegenomes.RAST.CDS.3348 or Lelliottia_amnigena_S20_bc20__testmultiplegenomes.RAST.CDS.3349 or Lelliottia_amnigena_S20_bc20__testmultiplegenomes.RAST.CDS.3350 or Lelliottia_amnigena_S20_bc20__testmultiplegenomes.RAST.CDS.931) or Lelliottia_amnigena_S20_bc20__testmultiplegenomes.RAST.CDS.7784.
- H2O + L-alanylglycine <-> Glycine + L-Alanine in the cytosol_0. aminopeptidase (EC 3.4.13.18), encoded by (Lelliottia_amnigena_S20_bc20__testmultiplegenomes.RAST.CDS.7488 or Lelliottia_amnigena_S20_bc20__testmultiplegenomes.RAST.CDS.4988 or Lelliottia_amnigena_S20_bc20__testmultiplegenomes.RAST.CDS.7487 or Lelliottia_amnigena_S20_bc20__testmultiplegenomes.RAST.CDS.4987) or Lelliottia_amnigena_S20_bc20__testmultiplegenomes.RAST.CDS.7784 or (Lelliottia_amnigena_S20_bc20__testmultiplegenomes.RAST.CDS.7568 or Lelliottia_amnigena_S20_bc20__testmultiplegenomes.RAST.CDS.7569) or (Lelliottia_amnigena_S20_bc20__testmultiplegenomes.RAST.CDS.3350 or Lelliottia_amnigena_S20_bc20__testmultiplegenomes.RAST.CDS.931 or Lelliottia_amnigena_S20_bc20__testmultiplegenomes.RAST.CDS.3349 or Lelliottia_amnigena_S20_bc20__testmultiplegenomes.RAST.CDS.3348) or Lelliottia_amnigena_S20_bc20__testmultiplegenomes.RAST.CDS.7784.
- H2O + Gly-Tyr <-> Glycine + L-Tyrosine in the cytosol_0. Gly-Try aminopeptidase (EC 3.4.11.2), encoded by (Lelliottia_amnigena_S20_bc20__testmultiplegenomes.RAST.CDS.4988 or Lelliottia_amnigena_S20_bc20__testmultiplegenomes.RAST.CDS.7488 or Lelliottia_amnigena_S20_bc20__testmultiplegenomes.RAST.CDS.7487 or Lelliottia_amnigena_S20_bc20__testmultiplegenomes.RAST.CDS.4987) or Lelliottia_amnigena_S20_bc20__testmultiplegenomes.RAST.CDS.7784 or (Lelliottia_amnigena_S20_bc20__testmultiplegenomes.RAST.CDS.7568 or Lelliottia_amnigena_S20_bc20__testmultiplegenomes.RAST.CDS.7569) or (Lelliottia_amnigena_S20_bc20__testmultiplegenomes.RAST.CDS.3350 or Lelliottia_amnigena_S20_bc20__testmultiplegenomes.RAST.CDS.931 or Lelliottia_amnigena_S20_bc20__testmultiplegenomes.RAST.CDS.3349 or Lelliottia_amnigena_S20_bc20__testmultiplegenomes.RAST.CDS.3348) or Lelliottia_amnigena_S20_bc20__testmultiplegenomes.RAST.CDS.7784.
- H2O + Gly-Gln <-> Glycine + L-Glutamine in the cytosol_0. aminopeptidase (EC 3.4.13.18), encoded by (Lelliottia_amnigena_S20_bc20__testmultiplegenomes.RAST.CDS.7487 or Lelliottia_amnigena_S20_bc20__testmultiplegenomes.RAST.CDS.4987 or Lelliottia_amnigena_S20_bc20__testmultiplegenomes.RAST.CDS.7488 or Lelliottia_amnigena_S20_bc20__testmultiplegenomes.RAST.CDS.4988) or Lelliottia_amnigena_S20_bc20__testmultiplegenomes.RAST.CDS.7784 or (Lelliottia_amnigena_S20_bc20__testmultiplegenomes.RAST.CDS.7569 or Lelliottia_amnigena_S20_bc20__testmultiplegenomes.RAST.CDS.7568) or (Lelliottia_amnigena_S20_bc20__testmultiplegenomes.RAST.CDS.3350 or Lelliottia_amnigena_S20_bc20__testmultiplegenomes.RAST.CDS.931 or Lelliottia_amnigena_S20_bc20__testmultiplegenomes.RAST.CDS.3348 or Lelliottia_amnigena_S20_bc20__testmultiplegenomes.RAST.CDS.3349) or Lelliottia_amnigena_S20_bc20__testmultiplegenomes.RAST.CDS.7784.
- H2O + gly-glu-L <-> L-Glutamate + Glycine in the cytosol_0. methionyl aminopeptidase, encoded by (Lelliottia_amnigena_S20_bc20__testmultiplegenomes.RAST.CDS.4988 or Lelliottia_amnigena_S20_bc20__testmultiplegenomes.RAST.CDS.7488 or Lelliottia_amnigena_S20_bc20__testmultiplegenomes.RAST.CDS.4987 or Lelliottia_amnigena_S20_bc20__testmultiplegenomes.RAST.CDS.7487) or Lelliottia_amnigena_S20_bc20__testmultiplegenomes.RAST.CDS.7784 or (Lelliottia_amnigena_S20_bc20__testmultiplegenomes.RAST.CDS.7568 or Lelliottia_amnigena_S20_bc20__testmultiplegenomes.RAST.CDS.7569) or (Lelliottia_amnigena_S20_bc20__testmultiplegenomes.RAST.CDS.3348 or Lelliottia_amnigena_S20_bc20__testmultiplegenomes.RAST.CDS.3349 or Lelliottia_amnigena_S20_bc20__testmultiplegenomes.RAST.CDS.3350 or Lelliottia_amnigena_S20_bc20__testmultiplegenomes.RAST.CDS.931) or Lelliottia_amnigena_S20_bc20__testmultiplegenomes.RAST.CDS.7784.
- ATP + L-Glutamate + 10-Formyltetrahydrofolate -> ADP + Phosphate + H+ + 10-Formyl-THF-L-glutamate in the cytosol_0. 10-Formyltetrahydrofolate:L-glutamate ligase (ADP-forming) (EC 6.3.2.12, 6.3.2.17), encoded by (Lelliottia_amnigena_S20_bc20__testmultiplegenomes.RAST.CDS.1114 or Lelliottia_amnigena_S20_bc20__testmultiplegenomes.RAST.CDS.1113) and (Lelliottia_amnigena_S20_bc20__testmultiplegenomes.RAST.CDS.1113 or Lelliottia_amnigena_S20_bc20__testmultiplegenomes.RAST.CDS.1114).
- H2O + ala-L-glu-L <-> L-Glutamate + L-Alanine in the cytosol_0. methionyl aminopeptidase, encoded by (Lelliottia_amnigena_S20_bc20__testmultiplegenomes.RAST.CDS.4988 or Lelliottia_amnigena_S20_bc20__testmultiplegenomes.RAST.CDS.7488 or Lelliottia_amnigena_S20_bc20__testmultiplegenomes.RAST.CDS.7487 or Lelliottia_amnigena_S20_bc20__testmultiplegenomes.RAST.CDS.4987) or Lelliottia_amnigena_S20_bc20__testmultiplegenomes.RAST.CDS.7784 or (Lelliottia_amnigena_S20_bc20__testmultiplegenomes.RAST.CDS.7568 or Lelliottia_amnigena_S20_bc20__testmultiplegenomes.RAST.CDS.7569) or (Lelliottia_amnigena_S20_bc20__testmultiplegenomes.RAST.CDS.3349 or Lelliottia_amnigena_S20_bc20__testmultiplegenomes.RAST.CDS.3348 or Lelliottia_amnigena_S20_bc20__testmultiplegenomes.RAST.CDS.931 or Lelliottia_amnigena_S20_bc20__testmultiplegenomes.RAST.CDS.3350) or Lelliottia_amnigena_S20_bc20__testmultiplegenomes.RAST.CDS.7784.
- L-Glutamate + H+ + L-3-Cyanoalanine -> H2O + CO2 + gamma-Glutamyl-3-aminopropiononitrile in the cytosol_0. gamma glutamyltranspeptidase family protein (EC 2.3.2.2), encoded by Lelliottia_amnigena_S20_bc20__testmultiplegenomes.RAST.CDS.428 or Lelliottia_amnigena_S20_bc20__testmultiplegenomes.RAST.CDS.3744 or Lelliottia_amnigena_S20_bc20__testmultiplegenomes.RAST.CDS.3745 or Lelliottia_amnigena_S20_bc20__testmultiplegenomes.RAST.CDS.3743 or Lelliottia_amnigena_S20_bc20__testmultiplegenomes.RAST.CDS.3742 or Lelliottia_amnigena_S20_bc20__testmultiplegenomes.RAST.CDS.3741 or Lelliottia_amnigena_S20_bc20__testmultiplegenomes.RAST.CDS.427.
- H2O + ala-L-Thr-L <-> L-Alanine + L-Threonine in the cytosol_0. methionyl aminopeptidase, encoded by (Lelliottia_amnigena_S20_bc20__testmultiplegenomes.RAST.CDS.7487 or Lelliottia_amnigena_S20_bc20__testmultiplegenomes.RAST.CDS.4987 or Lelliottia_amnigena_S20_bc20__testmultiplegenomes.RAST.CDS.7488 or Lelliottia_amnigena_S20_bc20__testmultiplegenomes.RAST.CDS.4988) or Lelliottia_amnigena_S20_bc20__testmultiplegenomes.RAST.CDS.7784 or (Lelliottia_amnigena_S20_bc20__testmultiplegenomes.RAST.CDS.7569 or Lelliottia_amnigena_S20_bc20__testmultiplegenomes.RAST.CDS.7568) or (Lelliottia_amnigena_S20_bc20__testmultiplegenomes.RAST.CDS.931 or Lelliottia_amnigena_S20_bc20__testmultiplegenomes.RAST.CDS.3350 or Lelliottia_amnigena_S20_bc20__testmultiplegenomes.RAST.CDS.3349 or Lelliottia_amnigena_S20_bc20__testmultiplegenomes.RAST.CDS.3348) or Lelliottia_amnigena_S20_bc20__testmultiplegenomes.RAST.CDS.7784.
- H2O + Ala-Gln <-> L-Alanine + L-Glutamine in the cytosol_0. aminopeptidase (EC 3.4.13.18), encoded by (Lelliottia_amnigena_S20_bc20__testmultiplegenomes.RAST.CDS.4987 or Lelliottia_amnigena_S20_bc20__testmultiplegenomes.RAST.CDS.7487 or Lelliottia_amnigena_S20_bc20__testmultiplegenomes.RAST.CDS.4988 or Lelliottia_amnigena_S20_bc20__testmultiplegenomes.RAST.CDS.7488) or Lelliottia_amnigena_S20_bc20__testmultiplegenomes.RAST.CDS.7784 or (Lelliottia_amnigena_S20_bc20__testmultiplegenomes.RAST.CDS.7568 or Lelliottia_amnigena_S20_bc20__testmultiplegenomes.RAST.CDS.7569) or (Lelliottia_amnigena_S20_bc20__testmultiplegenomes.RAST.CDS.3349 or Lelliottia_amnigena_S20_bc20__testmultiplegenomes.RAST.CDS.3348 or Lelliottia_amnigena_S20_bc20__testmultiplegenomes.RAST.CDS.3350 or Lelliottia_amnigena_S20_bc20__testmultiplegenomes.RAST.CDS.931) or Lelliottia_amnigena_S20_bc20__testmultiplegenomes.RAST.CDS.7784.
- H2O + ala-L-asp-L <-> L-Alanine + L-Aspartate in the cytosol_0. aminopeptidase (EC 3.4.13.18), encoded by (Lelliottia_amnigena_S20_bc20__testmultiplegenomes.RAST.CDS.7488 or Lelliottia_amnigena_S20_bc20__testmultiplegenomes.RAST.CDS.4988 or Lelliottia_amnigena_S20_bc20__testmultiplegenomes.RAST.CDS.4987 or Lelliottia_amnigena_S20_bc20__testmultiplegenomes.RAST.CDS.7487) or Lelliottia_amnigena_S20_bc20__testmultiplegenomes.RAST.CDS.7784 or (Lelliottia_amnigena_S20_bc20__testmultiplegenomes.RAST.CDS.7568 or Lelliottia_amnigena_S20_bc20__testmultiplegenomes.RAST.CDS.7569) or (Lelliottia_amnigena_S20_bc20__testmultiplegenomes.RAST.CDS.3348 or Lelliottia_amnigena_S20_bc20__testmultiplegenomes.RAST.CDS.3349 or Lelliottia_amnigena_S20_bc20__testmultiplegenomes.RAST.CDS.3350 or Lelliottia_amnigena_S20_bc20__testmultiplegenomes.RAST.CDS.931) or Lelliottia_amnigena_S20_bc20__testmultiplegenomes.RAST.CDS.7784.
- H2O + Ala-His <-> L-Alanine + L-Histidine in the cytosol_0. aminopeptidase (EC 3.4.13.18), encoded by (Lelliottia_amnigena_S20_bc20__testmultiplegenomes.RAST.CDS.7488 or Lelliottia_amnigena_S20_bc20__testmultiplegenomes.RAST.CDS.4988 or Lelliottia_amnigena_S20_bc20__testmultiplegenomes.RAST.CDS.4987 or Lelliottia_amnigena_S20_bc20__testmultiplegenomes.RAST.CDS.7487) or Lelliottia_amnigena_S20_bc20__testmultiplegenomes.RAST.CDS.7784 or (Lelliottia_amnigena_S20_bc20__testmultiplegenomes.RAST.CDS.7569 or Lelliottia_amnigena_S20_bc20__testmultiplegenomes.RAST.CDS.7568) or (Lelliottia_amnigena_S20_bc20__testmultiplegenomes.RAST.CDS.3350 or Lelliottia_amnigena_S20_bc20__testmultiplegenomes.RAST.CDS.931 or Lelliottia_amnigena_S20_bc20__testmultiplegenomes.RAST.CDS.3349 or Lelliottia_amnigena_S20_bc20__testmultiplegenomes.RAST.CDS.3348) or Lelliottia_amnigena_S20_bc20__testmultiplegenomes.RAST.CDS.7784.
- H2O + H+ + met-L-ala-L <-> L-Alanine + L-Methionine in the cytosol_0. methionyl aminopeptidase, encoded by (Lelliottia_amnigena_S20_bc20__testmultiplegenomes.RAST.CDS.7487 or Lelliottia_amnigena_S20_bc20__testmultiplegenomes.RAST.CDS.4987 or Lelliottia_amnigena_S20_bc20__testmultiplegenomes.RAST.CDS.4988 or Lelliottia_amnigena_S20_bc20__testmultiplegenomes.RAST.CDS.7488) or Lelliottia_amnigena_S20_bc20__testmultiplegenomes.RAST.CDS.7784 or (Lelliottia_amnigena_S20_bc20__testmultiplegenomes.RAST.CDS.7568 or Lelliottia_amnigena_S20_bc20__testmultiplegenomes.RAST.CDS.7569) or (Lelliottia_amnigena_S20_bc20__testmultiplegenomes.RAST.CDS.931 or Lelliottia_amnigena_S20_bc20__testmultiplegenomes.RAST.CDS.3350 or Lelliottia_amnigena_S20_bc20__testmultiplegenomes.RAST.CDS.3349 or Lelliottia_amnigena_S20_bc20__testmultiplegenomes.RAST.CDS.3348) or Lelliottia_amnigena_S20_bc20__testmultiplegenomes.RAST.CDS.7784.
- trdrd + L-Methionine Sulfoxide <-> H2O + L-Methionine + trdox in the cytosol_0. L-methionine-S-oxide reductase (EC 1.8.4.5), encoded by Lelliottia_amnigena_S20_bc20__testmultiplegenomes.RAST.CDS.4640.
- H2O + L-Methionine + trdox <-> trdrd + L-Methionine (R)-S-oxide in the cytosol_0. L methionine thioredoxin disulfide S oxidoreductase L methionine R S oxide forming (EC 1.8.4.14), encoded by Lelliottia_amnigena_S20_bc20__testmultiplegenomes.RAST.CDS.2018.
- H2S2O3 + O-Acetyl-L-serine + trdrd -> Acetate + H+ + Sulfite + L-Cysteine + trdox in the cytosol_0. O3 acetyl L serine thiosulfate 2 amino 2 carboxyethyltransferase reducing L cysteine forming (EC 2.5.1.47, 2.5.1.49), encoded by Lelliottia_amnigena_S20_bc20__testmultiplegenomes.RAST.CDS.1024.
- H2O + trdox + Peptide-L-methionine <-> trdrd + Peptide-L-methionine (R)-S-oxide in the cytosol_0. peptide-methionine:thioredoxin-disulfide S-oxidoreductase (EC 1.8.4.12), encoded by Lelliottia_amnigena_S20_bc20__testmultiplegenomes.RAST.CDS.7127.
- APS + trdrd -> AMP + H+ + Sulfite + trdox in the cytosol_0. AMP sulfite thioredoxin disulfide oxidoreductaseadenosine 5 phosphosulfate forming (EC 1.8.4.10), encoded by Lelliottia_amnigena_S20_bc20__testmultiplegenomes.RAST.CDS.2644 or Lelliottia_amnigena_S20_bc20__testmultiplegenomes.RAST.CDS.2645.
- H2O2 + trdrd -> 2 H2O + trdox in the cytosol_0. hydrogen peroxide reductase (thioredoxin) (EC 1.11.1.-), encoded by Lelliottia_amnigena_S20_bc20__testmultiplegenomes.RAST.CDS.944.
- H2O + Gly-Met <-> Glycine + L-Methionine in the cytosol_0. aminopeptidase (EC 3.4.13.18), encoded by (Lelliottia_amnigena_S20_bc20__testmultiplegenomes.RAST.CDS.7488 or Lelliottia_amnigena_S20_bc20__testmultiplegenomes.RAST.CDS.4988 or Lelliottia_amnigena_S20_bc20__testmultiplegenomes.RAST.CDS.7487 or Lelliottia_amnigena_S20_bc20__testmultiplegenomes.RAST.CDS.4987) or Lelliottia_amnigena_S20_bc20__testmultiplegenomes.RAST.CDS.7784 or (Lelliottia_amnigena_S20_bc20__testmultiplegenomes.RAST.CDS.7568 or Lelliottia_amnigena_S20_bc20__testmultiplegenomes.RAST.CDS.7569) or (Lelliottia_amnigena_S20_bc20__testmultiplegenomes.RAST.CDS.3350 or Lelliottia_amnigena_S20_bc20__testmultiplegenomes.RAST.CDS.931 or Lelliottia_amnigena_S20_bc20__testmultiplegenomes.RAST.CDS.3348 or Lelliottia_amnigena_S20_bc20__testmultiplegenomes.RAST.CDS.3349) or Lelliottia_amnigena_S20_bc20__testmultiplegenomes.RAST.CDS.7784.
- H2O + Gly-Leu <-> Glycine + L-Leucine in the cytosol_0. Gly-Leu aminopeptidase (EC 3.4.11.2), encoded by (Lelliottia_amnigena_S20_bc20__testmultiplegenomes.RAST.CDS.4987 or Lelliottia_amnigena_S20_bc20__testmultiplegenomes.RAST.CDS.7487 or Lelliottia_amnigena_S20_bc20__testmultiplegenomes.RAST.CDS.7488 or Lelliottia_amnigena_S20_bc20__testmultiplegenomes.RAST.CDS.4988) or Lelliottia_amnigena_S20_bc20__testmultiplegenomes.RAST.CDS.7784 or (Lelliottia_amnigena_S20_bc20__testmultiplegenomes.RAST.CDS.7569 or Lelliottia_amnigena_S20_bc20__testmultiplegenomes.RAST.CDS.7568) or (Lelliottia_amnigena_S20_bc20__testmultiplegenomes.RAST.CDS.931 or Lelliottia_amnigena_S20_bc20__testmultiplegenomes.RAST.CDS.3350 or Lelliottia_amnigena_S20_bc20__testmultiplegenomes.RAST.CDS.3348 or Lelliottia_amnigena_S20_bc20__testmultiplegenomes.RAST.CDS.3349) or Lelliottia_amnigena_S20_bc20__testmultiplegenomes.RAST.CDS.7784.
- H2O + gly-asn-L <-> Glycine + L-Asparagine in the cytosol_0. methionyl aminopeptidase, encoded by (Lelliottia_amnigena_S20_bc20__testmultiplegenomes.RAST.CDS.7487 or Lelliottia_amnigena_S20_bc20__testmultiplegenomes.RAST.CDS.4987 or Lelliottia_amnigena_S20_bc20__testmultiplegenomes.RAST.CDS.4988 or Lelliottia_amnigena_S20_bc20__testmultiplegenomes.RAST.CDS.7488) or Lelliottia_amnigena_S20_bc20__testmultiplegenomes.RAST.CDS.7784 or (Lelliottia_amnigena_S20_bc20__testmultiplegenomes.RAST.CDS.7568 or Lelliottia_amnigena_S20_bc20__testmultiplegenomes.RAST.CDS.7569) or (Lelliottia_amnigena_S20_bc20__testmultiplegenomes.RAST.CDS.3349 or Lelliottia_amnigena_S20_bc20__testmultiplegenomes.RAST.CDS.3348 or Lelliottia_amnigena_S20_bc20__testmultiplegenomes.RAST.CDS.3350 or Lelliottia_amnigena_S20_bc20__testmultiplegenomes.RAST.CDS.931) or Lelliottia_amnigena_S20_bc20__testmultiplegenomes.RAST.CDS.7784.